Starch and sucrose metabolism - Ferrovibrio terrae
KEGG pathway fer00500
Organism: Ferrovibrio terrae (Prokaryotes > Bacteria > Alphaproteobacteria > Ferrovibrio)
Genes are placed on KEGG's reference pathway by orthology. The organism may not use every step.
Class: Metabolism > Carbohydrate metabolism

## Reactions
* D-Glucose 1-phosphate => UDP-glucose. UTP + D-Glucose 1-phosphate <=> Diphosphate + UDP-glucose (R00289, EC 2.7.7.9). Catalysed by UTP--glucose-1-phosphate uridylyltransferase: galU (FNB15_15590).
* D-Glucose 1-phosphate <=> D-Glucose 6-phosphate (R08639, EC 5.4.2.2). Catalysed by phosphoglucomutase: FNB15_01705.
* D-Glucose 1-phosphate => CDP-glucose. CTP + D-Glucose 1-phosphate <=> Diphosphate + CDP-glucose (R00956, EC 2.7.7.33). Catalysed by glucose-1-phosphate cytidylyltransferase: rfbF (FNB15_02900).
* D-Glucose 6-phosphate <=> D-Fructose 6-phosphate (R00771, EC 5.3.1.9). Catalysed by glucose-6-phosphate isomerase: FNB15_01710.
* UDP-glucose + D-Glucose 6-phosphate => alpha,alpha'-Trehalose 6-phosphate. UDP-glucose + alpha-D-Glucose 6-phosphate <=> UDP + alpha,alpha'-Trehalose 6-phosphate (R02737, EC 2.4.1.15). Catalysed by trehalose 6-phosphate synthase: otsA (FNB15_06060).
* alpha,alpha'-Trehalose 6-phosphate => alpha,alpha-Trehalose. alpha,alpha'-Trehalose 6-phosphate + H2O <=> alpha,alpha-Trehalose + Orthophosphate (R02778, EC 3.1.3.12). Catalysed by trehalose 6-phosphate phosphatase: otsB (FNB15_06070).
* D-Fructose => D-Fructose 6-phosphate. ATP + D-Fructose <=> ADP + D-Fructose 6-phosphate (R00760, EC 2.7.1.4). Catalysed by fructokinase: FNB15_15695.
